L-arginine degradation via AST pathway in Marinobacter flavimaris

Class: Amino-acid degradation. Proteins placed by automatic annotation (unreviewed entries).

Sub-pathway: L-glutamate and succinate from L-arginine
Step 2 of 5: N-succinylarginine dihydrolase (EC 3.5.3.23). Genes: astB (DXI23_11270, A0A3D8H412)
  N(2)-succinyl-L-arginine + 2 H2O + 2 H(+) = N(2)-succinyl-L-ornithine + 2 NH4(+) + CO2 [RHEA:19533]
Step 4 of 5: succinylglutamate-semialdehyde dehydrogenase (EC 1.2.1.71). Genes: astD (DXI23_11275, A0A3D8H332)
  N-succinyl-L-glutamate 5-semialdehyde + NAD(+) + H2O = N-succinyl-L-glutamate + NADH + 2 H(+) [RHEA:10812]
Step 5 of 5: succinylglutamate desuccinylase (EC 3.5.1.96). Genes: astE (DXI23_11250, A0A3D8H328)
  N-succinyl-L-glutamate + H2O = L-glutamate + succinate [RHEA:15169]
